MapMan bin: Nutrient uptake > metal homeostasis > iron > regulation > signal transduction factor (PRI1)
Species: Oryza brachyantha
Database: MapMan bin assignment (PLAZA 5.0)
Identifier: 25.4.2.1.2
Parent bin: Nutrient uptake > metal homeostasis > iron > regulation

Genes assigned to this bin (2):
- OB07G23510
- LOC102710323 (transcription factor ILR3-like)
